Selenocysteinyl-tRNA(Sec) biosynthesis in Roseovarius halotolerans

Class: Aminoacyl-tRNA biosynthesis. Proteins placed by automatic annotation (unreviewed entries).

Sub-pathway: L-seryl-tRNA(Sec) from L-serine and tRNA(Sec)
Step 1 of 1: serine--tRNA ligase (EC 6.1.1.11). Genes: serS (ROH8110_00737, A0A1X6YIY5)
  tRNA(Sec) + L-serine + ATP = L-seryl-tRNA(Sec) + AMP + diphosphate + H(+) [RHEA:42580]
  tRNA(Ser) + L-serine + ATP = L-seryl-tRNA(Ser) + AMP + diphosphate + H(+) [RHEA:12292]
